Pathway: Phenazine biosynthesis - Streptomyces collinus
KEGG pathway sci00405
Organism: Streptomyces collinus (Prokaryotes > Bacteria > Actinomycetota > Streptomyces)
Projected from a reference pathway through KEGG orthologs, so not all of it need apply to this organism.
Only part of this genome's gene assignments is listed here.
Class: Metabolism > Biosynthesis of other secondary metabolites

Reactions
- Chorismate => 2-Amino-2-deoxyisochorismate. 2-Amino-2-deoxyisochorismate + L-Glutamate <=> Chorismate + L-Glutamine (R08956, EC 2.6.1.86). Catalysed by 2-amino-4-deoxychorismate synthase: B446_11110.
- Chorismate => Anthranilate. Chorismate + L-Glutamine <=> Anthranilate + Pyruvate + L-Glutamate (R00986, EC 4.1.3.27). Catalysed by anthranilate synthase component I: B446_10710, B446_23700; anthranilate synthase component II: B446_23705.
